5-phospho-alpha-D-ribose 1-diphosphate biosynthesis in Acidipropionibacterium jensenii

Class: Metabolic intermediate biosynthesis. Proteins placed by automatic annotation (unreviewed entries).

Sub-pathway: 5-phospho-alpha-D-ribose 1-diphosphate from D-ribose 5-phosphate (route I)
Step 1 of 1: ribose-phosphate diphosphokinase (EC 2.7.6.1). Genes: prs (NCTC13652_00065, A0A3S4YM60)
  D-ribose 5-phosphate + ATP = 5-phospho-alpha-D-ribose 1-diphosphate + AMP + H(+) [RHEA:15609]
